MapMan bin: Protein biosynthesis > ribosome biogenesis > large ribosomal subunit (LSU) > LSU proteome > component RPL35a
Species: Brachypodium distachyon
Database: MapMan bin assignment (PLAZA 5.0)
Identifier: 17.1.2.1.36
Parent bin: Protein biosynthesis > ribosome biogenesis > large ribosomal subunit (LSU) > LSU proteome

Genes assigned to this bin (4):
LOC100832242, LOC100826139, LOC100843853, LOC100846452
